Organism: Gluconacetobacter aggeris. Proteins placed by automatic annotation (unreviewed entries).

Member: 3-hydroxyacyl-CoA dehydrogenase (EC 1.1.1.35). Genes: HLH36_04245 (A0A7W4IR83), HLH36_11315 (A0A7W4IU31)
  a (3S)-3-hydroxyacyl-CoA + NAD(+) = a 3-oxoacyl-CoA + NADH + H(+) [RHEA:22432]

Pathway: fatty acid beta-oxidation (lipid metabolism) in Gluconacetobacter aggeris.
